MapMan bin: Protein homeostasis > autophagy > phagophore expansion > ATG8-binding cargo receptor activities
Species: Ceratophyllum demersum
Database: MapMan bin assignment (PLAZA 5.0)
Identifier: 19.3.3.1
Parent bin: Protein homeostasis > autophagy > phagophore expansion
Child terms with annotated genes: Protein homeostasis > autophagy > phagophore expansion > ATG8-binding cargo receptor activities > cargo receptor protein (ATI1/2) (2); Protein homeostasis > autophagy > phagophore expansion > ATG8-binding cargo receptor activities > cargo receptor protein (NBR1) (2); Protein homeostasis > autophagy > phagophore expansion > ATG8-binding cargo receptor activities > cargo receptor protein (PUX7/8/9/13) (5)

Protein homeostasis > autophagy > phagophore expansion > ATG8-binding cargo receptor activities > cargo receptor protein (ATI1/2) (2):
CDE05G2831, CDE08G0634

Protein homeostasis > autophagy > phagophore expansion > ATG8-binding cargo receptor activities > cargo receptor protein (NBR1) (2):
CDE02G1794, CDE04G2303

Protein homeostasis > autophagy > phagophore expansion > ATG8-binding cargo receptor activities > cargo receptor protein (PUX7/8/9/13) (5):
- CDE02G1991
- CDE04G2022
- CDE04G3285
- CDE09G0350
- CDE11G0083
